Methylamine degradation in Nocardioides lianchengensis

Class: One-carbon metabolism. Proteins placed by automatic annotation (unreviewed entries).

Other members. Genes: SAMN05421872_10845 (A0A1G6UPD8)
